Organism: Homo sapiens
Modification: phosphorylation
Evidence: text mining, prediction, high-throughput screens or automatic expansion of pathway diagrams; not curated as such by hand; the effect may be indirect

Proteins and sites reported downstream:
- CFL2: Ser24 [NCI-PID]
- MMP14: Thr567 [RLIMS-P; PMID 27116935]; Tyr573 [REACH, RLIMS-P, Sparser; PMID 27116935, 28445157]

Upstream protein: LIMK1
Protein name: LIM domain kinase 1